# RNA biosynthesis > RNA polymerase II-dependent transcription > transcription initiation > TFIIe basal transcription factor heterodimer

Organism: Setaria viridis
Source: MapMan bin assignment (PLAZA 5.0)

RNA biosynthesis > RNA polymerase II-dependent transcription > transcription initiation > TFIIe basal transcription factor heterodimer > subunit alpha (3):
- LOC117839316 (uncharacterized LOC117839316)
- LOC117852767 (uncharacterized LOC117852767)
- LOC117863086 (transcription factor efuD)

RNA biosynthesis > RNA polymerase II-dependent transcription > transcription initiation > TFIIe basal transcription factor heterodimer > subunit beta (5):
LOC117852867 LOC117853242 Sevir.9G257200 Sevir.9G525400 Sevir.9G526800

Identifier: 15.3.3.3
Parent bin: RNA biosynthesis > RNA polymerase II-dependent transcription > transcription initiation
Child terms with annotated genes: RNA biosynthesis > RNA polymerase II-dependent transcription > transcription initiation > TFIIe basal transcription factor heterodimer > subunit alpha (3); RNA biosynthesis > RNA polymerase II-dependent transcription > transcription initiation > TFIIe basal transcription factor heterodimer > subunit beta (5)
